A KEGG organism pathway
Organism: Ylistrum balloti (Ballot's saucer scallop) (Eukaryotes > Animals > other Protostomes > Mollusks)
The steps and any description are KEGG's general ones. This genome's genes are matched to them by orthology.
Only part of this genome's gene assignments is listed here.

Interactions and regulation (reference wiring, genes placed by orthology)
- 132556128 [HGS] binds 132563403 [TSG101].
- 132553181 [TRPO3] binds 132548884 [CPSF6_7].
- 132548884 [CPSF6_7] binds 132553181 [TRPO3].
- 132554297 [RAN]/132554304 [RAN] binds 132554289 [XPO1].
- 132546420 [CDK9]/132554641 [CDK9] phosphorylates 132547457 [WHSC2]/132544687 [COBRA1] and 132552510 [SUPT4H1]/132550274 [SUPT5H].

Genes
- 132546834: furin [K01349; EC 3.4.21.75]
- 132546420: cyclin-dependent kinase 9-like [K02211; EC 2.7.11.22, 2.7.11.23]
- 132554641: cyclin-dependent kinase 9-like [K02211; EC 2.7.11.22, 2.7.11.23]
- 132553150: E1A/CREB-binding protein [K04498; EC 2.3.1.48]
- 132564188: histone acetyltransferase [K06062; EC 2.3.1.48]
- 132554297: GTP-binding nuclear protein Ran [K07936]
- 132554304: GTP-binding nuclear protein ran-1-like [K07936]
- 132548234: peptidyl-prolyl cis-trans isomerase NIMA-interacting 1 [K09578; EC 5.2.1.8]
- 132552569: SWI/SNF-related matrix-associated actin-dependent regulator of chromatin subfamily B member 1 [K11648]
- 132556128: hepatocyte growth factor-regulated tyrosine kinase substrate [K12182]
- 132563403: ESCRT-I complex subunit TSG101 [K12183]
- 132554506: charged multivesicular body protein 6 [K12195]
- 132555230: programmed cell death 6-interacting protein [K12200]
- 132554289: exportin-1-like [K14290]
- 132556944: nuclear pore complex protein Nup153 [K14296]
- 132548884: cleavage and polyadenylation specificity factor subunit 6/7 [K14398]
- 132552510: transcription elongation factor SPT4 [K15171]
- 132550274: transcription elongation factor SPT5 [K15172]
- 132547457: negative elongation factor A [K15179]
- 132544687: negative elongation factor B [K15180]
- 132556825: cyclin T [K15188]
- 132553181: transportin-3 [K15436]
- 132559960: protein bicaudal D [K18739]

This pathway is Viral life cycle - HIV-1 - Ylistrum balloti (Ballot's saucer scallop).
KEGG pathway yba03250
Class: Genetic Information Processing > Information processing in viruses
